heptaprenyl diphosphate biosynthesis

Organism: Solanum tuberosum
Source: PotatoCyc table of 20230103 (computationally predicted pathway/genome database)

Identifier: PWY-5807
Pathway class: All-trans Polyprenyl Diphosphate Biosynthesis
Linked pathways: (2E,6E)-farnesyl diphosphate -> trans, trans-farnesyl diphosphate biosynthesis
Evidence in the reference record: computational

Summary (from the reference record of this pathway):
In this pathway multiple units of isopentenyl diphosphate (IPP) undergo a series of polymerizations to form a polyisoprenoid chain.

The sequential addition of isoprenyl units to (2E,6E)-farnesyl diphosphate is performed by polyprenyl diphosphate synthase enzymes such as the Escherichia coli enzyme octaprenyl diphosphate synthase.

Additional isoprenoid units are added to a maximal length that is determined by the specific enzyme. Most organisms generate polyprenyl chains of predominantly one length. Once completed, the polyprenyl chain is incorporated into other molecules, such as quinones. The enzyme that attaches the polyprenyl chain to the quinone precursor molecule does not have a preference towards a particular length. Thus, the length of the polyprenyl chain in the mature quinone molecule is determined by the predominant polyprenyl diphosphate synthase enzyme of the organism.

In most organisms there is one type of a predominant quinone, with a specific polyprenyl chain length. However, most organisms also have minor amounts of quinones with a different polyprenyl chain length.

Organisms whose main quinone contains a chain of 7 isoprenyl units include some Gram-negative bacteria (for example, the gliding bacterium Flexibacter elegans and the phototroph Allochromatium vinosum strain D), but mostly Gram-positive bacteria, such as many members of the Bacillus, Staphylococcus and Listeria genera. For a review detailing the polyprenyl chain length in different bacteria, see [PMID 7022156].

Reactions in order:
1. (2E,6E)-farnesyl diphosphate + 4 3-methylbut-3-en-1-yl diphosphate => all-trans-heptaprenyl diphosphate + 4 diphosphate (EC 2.5.1.30; TRANS-HEXAPRENYLTRANSTRANSFERASE-RXN)
   enzyme: heptaprenyl diphosphate synthase, encoded by Soltu.DM.07G023140, Soltu.DM.10G022700

Genes (2): Soltu.DM.07G023140, Soltu.DM.10G022700
